# Arginine biosynthesis - Aliarcobacter skirrowii
KEGG pathway ask00220
Organism: Aliarcobacter skirrowii (Prokaryotes > Bacteria > Campylobacterota > Aliarcobacter)
Projected from a reference pathway through KEGG orthologs, so not all of it need apply to this organism.
Class: Metabolism > Amino acid metabolism

## Ornithine biosynthesis, glutamate => ornithine (module M00028, complete in this genome)
(1) L-Glutamate => N-Acetyl-L-glutamate. Acetyl-CoA + L-Glutamate <=> CoA + N-Acetyl-L-glutamate (R00259, EC 2.3.1.1). Catalysed by amino-acid N-acetyltransferase: EI285_03055; glutamate N-acetyltransferase / amino-acid N-acetyltransferase: argJ (EI285_06670).
(2) N-Acetyl-L-glutamate => N-Acetyl-L-glutamate 5-phosphate. ATP + N-Acetyl-L-glutamate <=> ADP + N-Acetyl-L-glutamate 5-phosphate (R02649, EC 2.7.2.8). Catalysed by acetylglutamate kinase: argB (EI285_01435).
(3) N-Acetyl-L-glutamate 5-phosphate => N-Acetyl-L-glutamate 5-semialdehyde. N-Acetyl-L-glutamate 5-semialdehyde + Orthophosphate + NADP+ <=> N-Acetyl-L-glutamate 5-phosphate + NADPH + H+ (R03443, EC 1.2.1.38). Catalysed by N-acetyl-gamma-glutamyl-phosphate reductase: argC (EI285_02915).
(4) N-Acetyl-L-glutamate 5-semialdehyde => N-Acetylornithine. N-Acetylornithine + 2-Oxoglutarate <=> N-Acetyl-L-glutamate 5-semialdehyde + L-Glutamate (R02283, EC 2.6.1.11). Catalysed by acetylornithine/N-succinyldiaminopimelate aminotransferase: EI285_01560.
(5) N-Acetylornithine <=> L-Ornithine. N-Acetylornithine + L-Glutamate <=> L-Ornithine + N-Acetyl-L-glutamate (R02282, EC 2.3.1.35). Catalysed by glutamate N-acetyltransferase / amino-acid N-acetyltransferase: argJ.

## Arginine biosynthesis, ornithine => arginine (module M00844, complete in this genome)
(1) Carbamoyl phosphate + L-Ornithine => L-Citrulline. Carbamoyl phosphate + L-Ornithine <=> Orthophosphate + L-Citrulline (R01398, EC 2.1.3.3). Catalysed by ornithine carbamoyltransferase: argF (EI285_05605).
(2) L-Citrulline + L-Aspartate => N-(L-Arginino)succinate. ATP + L-Citrulline + L-Aspartate <=> AMP + Diphosphate + N-(L-Arginino)succinate (R01954, EC 6.3.4.5). Catalysed by argininosuccinate synthase: EI285_04285.
(3) N-(L-Arginino)succinate => L-Arginine + Fumarate. N-(L-Arginino)succinate <=> Fumarate + L-Arginine (R01086, EC 4.3.2.1). Catalysed by argininosuccinate lyase: argH (EI285_06395).

## Ornithine-ammonia cycle (module M00978, partly present)
(1) Ammonia => L-Glutamine. ATP + L-Glutamate + Ammonia <=> ADP + Orthophosphate + L-Glutamine (R00253, EC 6.3.1.2). Catalysed by glutamine synthetase: glnA (EI285_06555).
(2) L-Glutamine => Carbamoyl phosphate. 2 ATP + L-Glutamine + HCO3- + H2O <=> 2 ADP + Orthophosphate + L-Glutamate + Carbamoyl phosphate (R00575, EC 6.3.5.5). Catalysed by carbamoyl-phosphate synthase large subunit: EI285_06110; carbamoyl-phosphate synthase small subunit: EI285_00550.
(3) Carbamoyl phosphate => L-Citrulline. Reaction R01398 (argF), as in step 1 of module M00844.
(4) L-Citrulline => N-(L-Arginino)succinate. Reaction R01954 (EI285_04285), as in step 2 of module M00844.
(5) N-(L-Arginino)succinate => L-Arginine. Reaction R01086 (argH), as in step 3 of module M00844.
(6) L-Arginine => CO2 + Ammonia. Reaction R13308. No gene is listed for this step.

## Further reactions
- L-Glutamate <=> Ammonia. L-Glutamate + NADP+ + H2O <=> 2-Oxoglutarate + Ammonia + NADPH + H+ (R00248, EC 1.4.1.4). Catalysed by glutamate dehydrogenase (NADP+): EI285_08270.
- L-Glutamine => Ammonia. L-Glutamine + H2O <=> L-Glutamate + Ammonia (R00256, EC 3.5.1.2, 6.3.5.5). Catalysed by carbamoyl-phosphate synthase large subunit: EI285_06110; carbamoyl-phosphate synthase small subunit: EI285_00550; phosphoribosylformylglycinamidine synthase subunit PurQ / glutaminase: purQ (EI285_08735).
- 2-Oxoglutarate => L-Glutamate. L-Aspartate + 2-Oxoglutarate <=> Oxaloacetate + L-Glutamate (R00355, EC 2.6.1.1). Catalysed by aspartate aminotransferase: EI285_04695.

## Compounds on the reference map, across all species
CO2; Ammonia; L-Glutamate; 2-Oxoglutarate; L-Aspartate; L-Arginine; L-Glutamine; L-Ornithine; Urea; Fumarate; Carbamoyl phosphate; L-Citrulline; N-Acetylornithine; N-Acetyl-L-glutamate; Urea-1-carboxylate; N-Acetyl-L-glutamate 5-semialdehyde; N-(L-Arginino)succinate; N-Acetyl-L-glutamate 5-phosphate; N-Acetyl-L-citrulline; LysW-L-glutamate; LysW-L-glutamyl 5-phosphate; LysW-L-glutamate 5-semialdehyde; LysW-L-ornithine

## Modules complete in this genome
- Ornithine biosynthesis, glutamate => ornithine (M00028)
- Arginine biosynthesis, ornithine => arginine (M00844)

## Related pathways
- Citrate cycle (TCA cycle); Pyrimidine metabolism; Alanine, aspartate and glutamate metabolism; Arginine and proline metabolism; D-Amino acid metabolism; Nitrogen metabolism
